Organism: Daucus carota
Source: MapMan bin assignment (PLAZA 5.0)

Genes assigned to this bin (2):
- DCAR_017842
- DCAR_009214

MapMan bin: Phytohormone action > brassinosteroid > conjugation and degradation > brassinosteroid hydroxylase (CYP72B)
Identifier: 11.3.3.2
Parent bin: Phytohormone action > brassinosteroid > conjugation and degradation
